Lyases: carbon-phosphorus lyases (EC 4.7) in the metabolic network rhea_ECOLI of Escherichia coli (strain K12)

- alpha-D-ribose 1-methylphosphonate 5-phosphate C-P-lyase: 5'-deoxyadenosine + alpha-D-ribose 1,2-cyclic phosphate 5-phosphate + A + L-methionine + methane <=> AH2 + alpha-D-ribose 1-methylphosphonate 5-phosphate + S-adenosyl-L-methionine [generic compartment 1]. Genes: phnJ. EC 4.7.1.1
